A KEGG organism pathway
Organism: Aggregatibacter actinomycetemcomitans D11S-1 (Prokaryotes > Bacteria > other Gammaproteobacteria > Aggregatibacter)
The steps and any description are KEGG's general ones. This genome's genes are matched to them by orthology.

## Genes
D11S_1084: ssDNA exonuclease RecJ [K07462; EC 3.1.-.-]
D11S_0456: single-stranded DNA-binding protein [K03111]
D11S_2304: single-strand binding protein [K03111]
D11S_2320: single-strand binding protein [K03111]
D11S_1974: DNA replication protein RecF [K03629]
recO (D11S_0610): DNA repair protein RecO [K03584]
recR (D11S_0821): recombination protein RecR [K06187]
D11S_0271: recombinase RecA [K03553]
D11S_0195: DNA polymerase I [K02335; EC 2.7.7.7]
D11S_1847: Holliday junction ATP-dependent DNA helicase RuvA [K03550]
ruvB (D11S_1846): ATP-dependent DNA helicase RuvB [K03551; EC 5.6.2.4]
ruvC (D11S_1848): Holliday junction resolvase [K01159; EC 3.1.21.10]
D11S_1457: ATP-dependent DNA helicase RecG [K03655; EC 5.6.2.4]
D11S_1425: exodeoxyribonuclease V subunit beta [K03582; EC 3.1.11.5]
D11S_1828: exodeoxyribonuclease V subunit gamma [K03583; EC 3.1.11.5]
D11S_1424: exodeoxyribonuclease V subunit alpha [K03581; EC 3.1.11.5]
dnaE (D11S_2123): DNA polymerase III subunit alpha [K02337; EC 2.7.7.7]
D11S_1973: DNA polymerase III subunit beta [K02338; EC 2.7.7.7]
D11S_0463: DNA polymerase III subunit delta [K02340; EC 2.7.7.7]
D11S_0023: DNA polymerase III subunit delta' [K02341; EC 2.7.7.7]
D11S_1795: DNA polymerase III subunit epsilon [K02342; EC 2.7.7.7]
D11S_1062: DNA polymerase III subunit chi [K02339; EC 2.7.7.7]
D11S_1826: DNA polymerase III subunit psi [K02344; EC 2.7.7.7]
D11S_0426: primosomal protein N' [K04066; EC 5.6.2.4]
D11S_0390: primosomal replication protein N [K02686]
D11S_1868: primosomal replication protein N [K04067]

The pathway described above: Homologous recombination - Aggregatibacter actinomycetemcomitans D11S-1
KEGG pathway aat03440
Class: Genetic Information Processing > Replication and repair

Homologous recombination (HR) is essential for the accurate repair of DNA double-strand breaks (DSBs), potentially lethal lesions. HR takes place in the late S-G2 phase of the cell cycle and involves the generation of a single-stranded region of DNA, followed by strand invasion, formation of a Holliday junction, DNA synthesis using the intact strand as a template, branch migration and resolution. It is investigated that RecA/Rad51 family proteins play a central role. The breast cancer susceptibility protein Brca2 and the RecQ helicase BLM (Bloom syndrome mutated) are tumor suppressors that maintain genome integrity, at least in part, through HR.
